Sema3g
Organism: Mus musculus (translated from human by orthology)
Evidence: text mining, prediction, high-throughput screens or automatic expansion of pathway diagrams; not curated as such by hand
Identifier: Q4LFA9
Protein name: Semaphorin-3G

Text-mined or predicted regulation:
Transcription factors without a cited paper, each regulates transcription of Sema3g: Ctcf [ENCODE-proximal, PAZAR, DoRothEA confidence D]; E2f1, Esr1, Foxp1, Hnf4a, Sox2, Stat1, Tfap2c, Znf263 [PAZAR, DoRothEA confidence D]; Gata2 [ARACNe-GTEx, PAZAR, DoRothEA confidence D]